Organism: Siccibacter turicensis. Proteins placed by automatic annotation (unreviewed entries).

Sub-pathway: acetyl-CoA from acetate
Step 1 of 2: acetate kinase (EC 2.7.2.1). Genes: ackA (C7G83_10880, A0A2P8VJ97)
  acetate + ATP = acetyl phosphate + ADP [RHEA:11352]
Step 2 of 2: phosphate acetyltransferase (EC 2.3.1.8). Genes: C7G83_10875 (A0A2P8VJ86)
  acetyl-CoA + phosphate = acetyl phosphate + CoA [RHEA:19521]

Pathway: acetyl-CoA biosynthesis (metabolic intermediate biosynthesis) in Siccibacter turicensis.
